CMP-3-deoxy-D-manno-octulosonate biosynthesis in Alitibacter langaaensis DSM 22999

Class: Nucleotide-sugar biosynthesis. Proteins placed by automatic annotation (unreviewed entries).

Sub-pathway: CMP-3-deoxy-D-manno-octulosonate from 3-deoxy-D-manno-octulosonate and CTP
Step 1 of 1: 3-deoxy-manno-octulosonate cytidylyltransferase (EC 2.7.7.38). Genes: kdsB (C8D76_103199, A0A2U0TAJ5)
  3-deoxy-alpha-D-manno-oct-2-ulosonate + CTP = CMP-3-deoxy-beta-D-manno-octulosonate + diphosphate [RHEA:23448]
